Pathway: Valine, leucine and isoleucine degradation - Enterobacter ludwigii EcWSU1
KEGG pathway eec00280
Organism: Enterobacter ludwigii EcWSU1 (Prokaryotes > Bacteria > Enterobacteria > Enterobacter)
Genes are placed on KEGG's reference pathway by orthology. The organism may not use every step.
Class: Metabolism > Amino acid metabolism

## Reactions
  L-Leucine <=> 4-Methyl-2-oxopentanoate. L-Leucine + 2-Oxoglutarate <=> 4-Methyl-2-oxopentanoate + L-Glutamate (R01090, EC 2.6.1.42). Catalysed by branched-chain amino acid aminotransferase: ilvE (EcWSU1_04398).
  Enzyme N6-(dihydrolipoyl)lysine => Enzyme N6-(lipoyl)lysine. Enzyme N6-(dihydrolipoyl)lysine + NAD+ <=> Enzyme N6-(lipoyl)lysine + NADH + H+ (R07618, EC 1.8.1.4). Catalysed by dihydrolipoyl dehydrogenase: lpdA (EcWSU1_00732).
  2-Methylbut-2-enoyl-CoA => (2S,3S)-3-Hydroxy-2-methylbutanoyl-CoA. (2S,3S)-3-Hydroxy-2-methylbutanoyl-CoA <=> 2-Methylbut-2-enoyl-CoA + H2O (R04204, EC 4.2.1.17). Catalysed by enoyl-CoA hydratase: paaF (EcWSU1_02058); 3-hydroxyacyl-CoA dehydrogenase / enoyl-CoA hydratase / 3-hydroxybutyryl-CoA epimerase: fadJ (EcWSU1_03213); 3-hydroxyacyl-CoA dehydrogenase / enoyl-CoA hydratase / 3-hydroxybutyryl-CoA epimerase / enoyl-CoA isomerase: fadB (EcWSU1_04336).
  (2S,3S)-3-Hydroxy-2-methylbutanoyl-CoA <=> 2-Methylacetoacetyl-CoA. (2S,3S)-3-Hydroxy-2-methylbutanoyl-CoA + NAD+ <=> 2-Methylacetoacetyl-CoA + NADH + H+ (R04203, EC 1.1.1.35). Catalysed by 3-hydroxyacyl-CoA dehydrogenase / enoyl-CoA hydratase / 3-hydroxybutyryl-CoA epimerase: fadJ; 3-hydroxyacyl-CoA dehydrogenase / enoyl-CoA hydratase / 3-hydroxybutyryl-CoA epimerase / enoyl-CoA isomerase: fadB.
  2-Methylacetoacetyl-CoA => Propanoyl-CoA + Acetyl-CoA. Propanoyl-CoA + Acetyl-CoA <=> CoA + 2-Methylacetoacetyl-CoA (R00927, EC 2.3.1.16). Catalysed by acetyl-CoA acyltransferase: fadI (EcWSU1_03214), fadA (EcWSU1_04337).
  Acetyl-CoA <=> Acetoacetyl-CoA. 2 Acetyl-CoA <=> CoA + Acetoacetyl-CoA (R00238, EC 2.3.1.16, 2.3.1.9). Catalysed by acetyl-CoA C-acetyltransferase: atoB (EcWSU1_01825), yqeF (EcWSU1_03658); acetyl-CoA acyltransferase: fadI, fadA.
  2-Methylprop-2-enoyl-CoA => (S)-3-Hydroxyisobutyryl-CoA. 2-Methylprop-2-enoyl-CoA + H2O <=> (S)-3-Hydroxyisobutyryl-CoA (R04224, EC 4.2.1.17). Catalysed by enoyl-CoA hydratase: paaF; 3-hydroxyacyl-CoA dehydrogenase / enoyl-CoA hydratase / 3-hydroxybutyryl-CoA epimerase: fadJ; 3-hydroxyacyl-CoA dehydrogenase / enoyl-CoA hydratase / 3-hydroxybutyryl-CoA epimerase / enoyl-CoA isomerase: fadB.
  (S)-Methylmalonate semialdehyde => Methylmalonate. (S)-Methylmalonate semialdehyde + NAD+ + H2O <=> Methylmalonate + NADH + H+ (R03869, EC 1.2.1.3). Catalysed by aldehyde dehydrogenase (NAD+): betB (EcWSU1_00526).
  3-Methylcrotonyl-CoA <=> 3-Hydroxyisovaleryl-CoA. 3-Hydroxyisovaleryl-CoA <=> 3-Methylcrotonyl-CoA + H2O (R04137, EC 4.2.1.17). Catalysed by enoyl-CoA hydratase: paaF; 3-hydroxyacyl-CoA dehydrogenase / enoyl-CoA hydratase / 3-hydroxybutyryl-CoA epimerase: fadJ; 3-hydroxyacyl-CoA dehydrogenase / enoyl-CoA hydratase / 3-hydroxybutyryl-CoA epimerase / enoyl-CoA isomerase: fadB.
  Acetoacetate <=> Acetoacetyl-CoA. Succinyl-CoA + Acetoacetate <=> Succinate + Acetoacetyl-CoA (R00410, EC 2.8.3.5). Catalysed by 3-oxoacid CoA-transferase subunit A: lpsI (EcWSU1_01827); 3-oxoacid CoA-transferase subunit B: lpsJ (EcWSU1_01826).
  L-Valine <=> 3-Methyl-2-oxobutanoic acid. L-Valine + 2-Oxoglutarate <=> 3-Methyl-2-oxobutanoic acid + L-Glutamate (R01214, EC 2.6.1.42). Catalysed by branched-chain amino acid aminotransferase: ilvE.
  2-Methyl-3-oxopropanoate => Propanoyl-CoA. 2-Methyl-3-oxopropanoate + CoA + NAD+ <=> Propanoyl-CoA + CO2 + NADH + H+ (R00922, EC 1.2.1.27). Catalysed by malonate-semialdehyde dehydrogenase (acetylating) / methylmalonate-semialdehyde dehydrogenase: iolA1 (EcWSU1_03317).
  L-Isoleucine <=> (S)-3-Methyl-2-oxopentanoic acid. L-Isoleucine + 2-Oxoglutarate <=> (S)-3-Methyl-2-oxopentanoic acid + L-Glutamate (R02199, EC 2.6.1.42). Catalysed by branched-chain amino acid aminotransferase: ilvE.
